# ABC transporters - Fervidobacterium riparium
KEGG pathway frr02010
Organism: Fervidobacterium riparium (Prokaryotes > Bacteria > Thermotogota > Fervidobacterium)
Projected from a reference pathway through KEGG orthologs, so not all of it need apply to this organism.
Class: Environmental Information Processing > Membrane transport

## Interactions and regulation (reference wiring, genes placed by orthology)
- Key: -> activation, -| inhibition, => induced expression, =| repressed expression, --- binding, -+- dissociation, ..> indirect effect, -/- lost interaction, ... state change.
- Orthophosphate is linked to the complex of pstB + IB67_01145 [pstA] + IB67_01150 [pstC] + IB67_01155 [pstS] (relation type not given)
- Sodium cation is linked to IB67_08835 [natA] (relation type not given)
- Spermidine/Putrescine is linked to the complex of IB67_04325 [potA] + IB67_04330 [potB] + IB67_04335 [potC] + IB67_03075 [potD] (relation type not given)
- Thiamine is linked to IB67_04600 [thiB] (relation type not given)
- Fe3+ is linked to the complex of IB67_00355 [afuC] + IB67_05835 [afuB]/IB67_08435 [afuB]/IB67_00360 [afuB] + IB67_00365 [afuA]/IB67_08440 [afuA]/IB67_05830 [afuA] (relation type not given)
- L-Arginine/L-Lysine/L-Histidine is linked to the complex of IB67_08340 [artP] + IB67_08345 [artQ] + IB67_08350 [artR] (relation type not given)
- Lipopolysaccharide is linked to IB67_06465 [lptB] (relation type not given)
- Maltose/Maltodextrin is linked to the complex of IB67_06060 [msmX] + IB67_09560 [malG] + IB67_09555 [malF] + IB67_09550 [malE] (relation type not given)
- Galactose oligosaccharide/Cyclomaltodextrin/Maltodextrin is linked to IB67_06060 [msmX] (relation type not given)
- L-Valine/L-Leucine/L-Isoleucine is linked to the complex of IB67_00315 [livF]/IB67_05150 [livF]/IB67_10060 [livF] + livG/IB67_05145 [livG] + IB67_00305 [livM]/IB67_10050 [livM] + IB67_00300 [livH]/IB67_10045 [livH]/IB67_05155 [livH] + IB67_00290 [livK] group (IB67_00290 [livK], IB67_00295 [livK], IB67_08115 [livK], IB67_10035 [livK], IB67_10040 [livK], IB67_05140 [livK]) (relation type not given)
- Melibiose/Raffinose/Isomaltotriose is linked to IB67_06060 [msmX] (relation type not given)
- Lactose/L-Arabinose is linked to the complex of IB67_08290 [lacG] + IB67_08295 [lacF] + IB67_08300 [lacE] (relation type not given)
- Mannitol/D-Sorbitol is linked to IB67_06060 [msmX] (relation type not given)
- Sucrose/Maltose/alpha,alpha-Trehalose is linked to IB67_06060 [msmX] (relation type not given)
- Pectate/D-Galacturonate is linked to IB67_09380 [togM] (relation type not given)
- alpha,alpha-Trehalose/Maltose is linked to the complex of IB67_01870 [thuG] + IB67_01865 [thuF] + IB67_01860 [thuE] (relation type not given)
- Cellobiose is linked to IB67_06060 [msmX] (relation type not given)
- alpha-1,5-L-Arabinobiose/alpha-1,5-L-Arabinotriose/alpha-1,5-L-Arabinotetraose is linked to IB67_06060 [msmX] (relation type not given)
- Chitobiose is linked to IB67_06060 [msmX] (relation type not given)
- D-Glucose/D-Mannose is linked to IB67_06060 [msmX] (relation type not given)
- Adenosine/Inosine/Uridine is linked to the complex of IB67_10695 [bmpA] + IB67_10680 [nupC] + IB67_10690 [nupA] + IB67_10685 [nupB] (relation type not given)
- Zinc cation is linked to IB67_08460 [znuB] (relation type not given)
- AI-2/D-Ribose/D-Xylose is linked to the complex of IB67_01375 [rbsA]/IB67_05275 [rbsA] + IB67_01380 [rbsC]/IB67_05280 [rbsC] + IB67_01385 [rbsB]/IB67_05285 [rbsB] (relation type not given)
- Biotin is linked to IB67_04995 [bioY] (relation type not given)
- Biotin is linked to the complex of IB67_03065 [ecfT]/IB67_06525 [ecfT] + IB67_03125 [ecfA1] + IB67_04995 [bioY] + IB67_03120 [ecfA2]/IB67_03210 [ecfA2] (relation type not given)
- sn-Glycerol 3-phosphate is linked to the complex of IB67_04210 [ugpE] + IB67_04205 [ugpA] + IB67_04200 [ugpB] (relation type not given)

## Genes
- IB67_00365: iron ABC transporter substrate-binding protein [K02012]
- IB67_08440: iron deficiency-induced protein A [K02012]
- IB67_05830: ABC transporter substrate-binding protein [K02012]
- IB67_05835: ABC transporter permease [K02011]
- IB67_08435: iron ABC transporter [K02011]
- IB67_00360: ABC transporter permease [K02011]
- IB67_00355: ABC transporter [K02010; EC 7.2.2.7]
- IB67_04600: ABC transporter substrate-binding protein [K02064]
- IB67_03075: spermidine/putrescine ABC transporter substrate-binding protein [K11069]
- IB67_04335: spermidine/putrescine ABC transporter permease [K11070]
- IB67_04330: spermidine/putrescine ABC transporter permease [K11071]
- IB67_04325: spermidine/putrescine ABC transporter ATP-binding protein [K11072; EC 7.6.2.11]
- IB67_09550: sugar ABC transporter substrate-binding protein [K10108]
- IB67_09555: maltose ABC transporter permease [K10109]
- IB67_09560: ABC transporter permease [K10110]
- IB67_06060: glycerol-3-phosphate ABC transporter ATP-binding protein [K10112; EC 7.5.2.-]
- IB67_08300: ABC transporter substrate-binding protein [K10188]
- IB67_08295: lactose ABC transporter permease [K10189]
- IB67_08290: lactose ABC transporter permease [K10190]
- IB67_09380: spermidine/putrescine ABC transporter permease [K10193]
- IB67_01860: ABC transporter substrate-binding protein [K10236]
- IB67_01865: ABC transporter permease [K10237]
- IB67_01870: sugar ABC transporter permease [K10238]
- IB67_00530: sugar ABC transporter substrate-binding protein [K10546]
- IB67_00540: ABC transporter permease [K10547]
- IB67_00535: ABC transporter ATP-binding protein [K10548; EC 7.5.2.-]
- IB67_10695: membrane protein [K07335]
- IB67_10685: sugar ABC transporter permease [K23535]
- IB67_10680: branched-chain amino acid ABC transporter permease [K23536]
- IB67_10690: heme ABC transporter ATP-binding protein [K23537]
- IB67_01385: D-ribose transporter subunit RbsB [K10439]
- IB67_05285: ribose ABC transporter substrate-binding protein [K10439]
- IB67_01380: ribose ABC transporter permease [K10440]
- IB67_05280: hypothetical protein [K10440]
- IB67_01375: D-ribose transporter ATP-binding protein [K10441; EC 7.5.2.7]
- IB67_05275: ABC transporter ATP-binding protein [K10441; EC 7.5.2.7]
- IB67_01370: ribose pyranase [K06726; EC 5.4.99.62]
- IB67_04200: glycerol-3-phosphate ABC transporter substrate-binding protein [K05813]
- IB67_04205: glycerol-3-phosphate ABC transporter permease [K05814]
- IB67_04210: glycerol-3-phosphate ABC transporter permease [K05815]
- IB67_01155: phosphate ABC transporter substrate-binding protein [K02040]
- IB67_01150: phosphate ABC transporter permease [K02037]
- IB67_01145: phosphate ABC transporter permease [K02038]
- pstB (IB67_01140): phosphate ABC transporter ATP-binding protein [K02036; EC 7.3.2.1]
- IB67_08340: amino acid ABC transporter substrate-binding protein [K23059]
- IB67_08345: nickel transporter [K17077]
- IB67_08350: amino acid ABC transporter ATPase [K23060; EC 7.4.2.1]
- IB67_00290: branched-chain amino acid ABC transporter substrate-binding protein [K01999]
- IB67_00295: branched-chain amino acid ABC transporter substrate-binding protein [K01999]
- IB67_08115: branched-chain amino acid ABC transporter substrate-binding protein [K01999]
- IB67_10035: branched-chain amino acid ABC transporter substrate-binding protein [K01999]
- IB67_10040: branched-chain amino acid ABC transporter substrate-binding protein [K01999]
- IB67_05140: ABC transporter substrate-binding protein [K01999]
- IB67_00300: ABC transporter permease [K01997]
- IB67_10045: ABC transporter permease [K01997]
- IB67_05155: ABC transporter permease [K01997]
- IB67_00305: ABC transporter permease [K01998]
- IB67_10050: ABC transporter permease [K01998]
- livG (IB67_00310): leucine/isoleucine/valine transporter ATP-binding subunit [K01995]
- IB67_05145: ABC transporter [K01995]
- livG (IB67_10055): leucine/isoleucine/valine transporter ATP-binding subunit [K01995]
- IB67_00315: amino acid ABC transporter ATPase [K01996]
- IB67_05150: ABC transporter ATP-binding protein [K01996]
- IB67_10060: amino acid ABC transporter ATPase [K01996]
- IB67_08460: metal ABC transporter permease [K09816]
- IB67_04995: biotin transporter BioY [K03523]
- IB67_03065: membrane protein [K16785]
- IB67_06525: cobalt transporter [K16785]
- IB67_03125: cobalt ABC transporter ATP-binding protein [K16786; EC 7.-.-.-]
- IB67_03120: cobalt ABC transporter ATP-binding protein [K16787; EC 7.-.-.-]
- IB67_03210: ABC transporter [K16787; EC 7.-.-.-]
- IB67_08835: ABC transporter ATP-binding protein [K09697; EC 7.2.2.4]
- IB67_06465: ABC transporter [K06861; EC 7.5.2.5]
- IB67_07635: multidrug ABC transporter ATPase [K18889]
- IB67_08680: ABC transporter ATP-binding protein [K18890]
- IB67_06165: multidrug ABC transporter ATP-binding protein [K18887]
- IB67_06170: multidrug ABC transporter ATP-binding protein [K18888]
